A KEGG organism pathway
Organism: Dechloromonas denitrificans (Prokaryotes > Bacteria > Betaproteobacteria > Dechloromonas)
Projected from a reference pathway through KEGG orthologs, so not all of it need apply to this organism.

[Reactions]
- 1-Acyl-sn-glycerol 3-phosphate => Phosphatidate. Phosphatidate + CoA <=> 1-Acyl-sn-glycerol 3-phosphate + Acyl-CoA (R02241, EC 2.3.1.51). Catalysed by 1-acyl-sn-glycerol-3-phosphate acyltransferase: KI615_18680.
- Glycerol => sn-Glycerol 3-phosphate. ATP + Glycerol <=> ADP + sn-Glycerol 3-phosphate (R00847, EC 2.7.1.30). Catalysed by glycerol kinase: glpK (KI615_13455).
- Acyl phosphate + sn-Glycerol 3-phosphate => 1-Acyl-sn-glycerol 3-phosphate. Acyl phosphate + sn-Glycerol 3-phosphate <=> 1-Acyl-sn-glycerol 3-phosphate + Orthophosphate (R12241, EC 2.3.1.275). Catalysed by acyl phosphate:glycerol-3-phosphate acyltransferase: plsY (KI615_18550).
- 1,2-Diacyl-sn-glycerol => Phosphatidate. ATP + 1,2-Diacyl-sn-glycerol <=> ADP + Phosphatidate (R02240, EC 2.7.1.107). Catalysed by diacylglycerol kinase (ATP): KI615_18735, KI615_18805.
- 1,2-Diacyl-sn-glycerol => 1,2-Diacyl-3-alpha-D-glucosyl-sn-glycerol. UDP-glucose + 1,2-Diacyl-sn-glycerol <=> UDP + 1,2-Diacyl-3-alpha-D-glucosyl-sn-glycerol (R10850, EC 2.4.1.337). Catalysed by 1,2-diacylglycerol 3-alpha-glucosyltransferase: KI615_18755.
- D-Glycerate => 2-Phospho-D-glycerate. D-Glycerate + ATP <=> 2-Phospho-D-glycerate + ADP (R08572, EC 2.7.1.165). Catalysed by glycerate 2-kinase: KI615_06085.
- Acyl-[acyl-carrier protein] => Acyl phosphate. Acyl-[acyl-carrier protein] + Orthophosphate <=> Acyl phosphate + Acyl-carrier protein (R12240, EC 2.3.1.274). Catalysed by phosphate acyltransferase: plsX (KI615_11810).

Name of this pathway: Glycerolipid metabolism - Dechloromonas denitrificans
KEGG pathway dden00561
Class: Metabolism > Lipid metabolism
